# Natrinema zhouii YPL30

Carbohydrate-active enzymes of this genome, by CAZy family (locus or protein name [GenBank protein]).
Taxonomy ID: 1710539
Lineage: cellular organisms; Archaea; Methanobacteriati; Methanobacteriota; Stenosarchaea group; Halobacteria; Halobacteriales; Natrialbaceae; Natrinema
Glycoside Hydrolases (GH) in 19 proteins; GlycosylTransferases (GT) in 31 proteins; Polysaccharide Lyases (PL) in 1 proteins; Carbohydrate-Binding Modules (CBM) in 6 proteins

GH2
  HYG81_17960 [QLK25936.1]
GH3
  HYG81_01550 [QLK26336.1]
  HYG81_03075 [QLK27795.2]
  HYG81_01620 [QLK27782.2]
  HYG81_23535 [UHQ98543.1]
GH4
  HYG81_01630 [QLK26349.1]
GH10
  HYG81_03275 [QLK26652.1]
GH11+CBM13
  HYG81_04040 [QLK26794.1]
GH13
  HYG81_02190 [UHQ97945.1]
GH15
  HYG81_02165 [QLK26445.1]
  HYG81_25890 [UHQ99270.1]
GH20
  HYG81_23555 [UHQ98546.1]
GH28
  HYG81_23270 [UHQ98501.1]
GH67
  HYG81_01565 [QLK26339.1]
GH97+CBM35+GH97
  HYG81_02300 [QLK26471.2]
GH105
  HYG81_23215 [UHQ98491.1]
GH109+CBM51
  HYG81_23910 [UHQ98829.1]
GHnc
  HYG81_13235 [QLK25063.1]
GT2
  HYG81_12315 [QLK24891.1]
  HYG81_09155 [QLK27749.1]
  HYG81_05535 (AglJ) [QLK27069.1]
  HYG81_05460 [QLK27056.1]
  HYG81_17265 [QLK25804.1]
  HYG81_04170 (fragment) [QLK26815.1]
  HYG81_05445 [QLK27053.1]
  HYG81_17320 [QLK25815.1]
  HYG81_15510 [QLK25475.1]
  HYG81_01680 [QLK26356.1]
  HYG81_03985 [QLK26785.1]
  HYG81_02265 [QLK26464.1]
  HYG81_03575 [QLK26710.1]
GT4
  HYG81_03955 [QLK26779.1]
  HYG81_04200 [QLK26821.1]
  HYG81_12270 [QLK24883.1]
  HYG81_08160 [QLK27563.1]
  HYG81_02580 [QLK26522.1]
  HYG81_04145 (fragment) [QLK26810.1]
  HYG81_03590 [QLK26713.1]
  HYG81_04190 [QLK26819.1]
  HYG81_02010 [QLK26417.1]
  HYG81_17310 [QLK25813.1]
  HYG81_05450 [QLK27054.2]
  HYG81_03975 [QLK26783.1]
  HYG81_02015 [QLK26418.1]
  HYG81_04175 (fragment) [QLK26816.1]
GT20
  HYG81_03815 [QLK26756.1]
GT66
  HYG81_04115 [QLK26805.1]
  HYG81_05440 [QLK27052.1]
GT81
  HYG81_13275 [QLK25071.1]
PLnc
  HYG81_01700 [UHQ97943.1]
CBM13
  HYG81_18650 [UHQ97980.1]
  HYG81_23275 [UHQ98502.1]
CBM85+GH10
  HYG81_01605 [QLK26346.1]